Pentose and glucuronate interconversions - Brachybacterium ginsengisoli
KEGG pathway bgg00040
Organism: Brachybacterium ginsengisoli (Prokaryotes > Bacteria > Actinomycetota > Brachybacterium)
Genes are placed on KEGG's reference pathway by orthology. The organism may not use every step.
Class: Metabolism > Carbohydrate metabolism

Glucuronate degradation, glucuronate => pyruvate + glyceraldehyde-3P (module M00061, complete in this genome)
(1) D-Glucuronate <=> D-Fructuronate (R01482, EC 5.3.1.12). Catalysed by glucuronate isomerase: CFK41_00430.
(2) D-Fructuronate <=> D-Mannonate. D-Mannonate + NAD+ <=> D-Fructuronate + NADH + H+ (R02454, EC 1.1.1.57). Catalysed by fructuronate reductase: CFK41_00435, CFK41_16535.
(3) D-Mannonate <=> 2-Dehydro-3-deoxy-D-gluconate. D-Mannonate <=> 2-Dehydro-3-deoxy-D-gluconate + H2O (R05606, EC 4.2.1.8). Catalysed by mannonate dehydratase: CFK41_16570.
(4) 2-Dehydro-3-deoxy-D-gluconate <=> 2-Dehydro-3-deoxy-6-phospho-D-gluconate. ATP + 2-Dehydro-3-deoxy-D-gluconate <=> ADP + 2-Dehydro-3-deoxy-6-phospho-D-gluconate (R01541, EC 2.7.1.45). Catalysed by 2-dehydro-3-deoxygluconokinase: CFK41_14585, CFK41_16550.
(5) 2-Dehydro-3-deoxy-6-phospho-D-gluconate <=> Pyruvate + D-Glyceraldehyde 3-phosphate. 2-Dehydro-3-deoxy-6-phospho-D-gluconate <=> D-Glyceraldehyde 3-phosphate + Pyruvate (R05605, EC 4.1.2.14). Catalysed by 2-dehydro-3-deoxyphosphogluconate aldolase / (4S)-4-hydroxy-2-oxoglutarate aldolase: CFK41_14580, CFK41_16545.

Further reactions
- UDP-glucose <=> UDP-glucuronate. UDP-glucose + H2O + 2 NAD+ <=> UDP-glucuronate + 2 NADH + 2 H+ (R00286, EC 1.1.1.22). Catalysed by UDPglucose 6-dehydrogenase: CFK41_16205.
- Xylitol <=> D-Xylulose. Xylitol + NAD+ <=> D-Xylulose + NADH + H+ (R01896, EC 1.1.1.9). Catalysed by D-xylulose reductase: CFK41_08865.
- D-Xylulose <=> D-Xylulose 5-phosphate. ATP + D-Xylulose <=> ADP + D-Xylulose 5-phosphate (R01639, EC 2.7.1.17). Catalysed by xylulokinase: CFK41_01180, xylB (CFK41_16370), CFK41_14220.
- Pectin => Pectate. Pectin + n H2O <=> n Methanol + Pectate (R02362, EC 3.1.1.11). Catalysed by pectinesterase: CFK41_01755, CFK41_01760.
- D-Glucose 1-phosphate => UDP-glucose. UTP + D-Glucose 1-phosphate <=> Diphosphate + UDP-glucose (R00289, EC 2.7.7.9). Catalysed by UTP--glucose-1-phosphate uridylyltransferase: CFK41_08000.
- D-Galacturonate <=> D-Tagaturonate (R01983, EC 5.3.1.12). Catalysed by glucuronate isomerase: CFK41_00430.
- L-Xylulose <=> L-Xylulose 1-phosphate. ATP + L-Xylulose <=> ADP + L-Xylulose 1-phosphate (R01902, EC 2.7.1.5). Catalysed by rhamnulokinase: CFK41_01380.
- L-Xylulose <=> L-Lyxose (R01906, EC 5.3.1.-). Catalysed by L-rhamnose isomerase / sugar isomerase: rhaI (CFK41_01390).
- D-Xylose <=> D-Xylulose (R01432, EC 5.3.1.5). Catalysed by xylose isomerase: CFK41_16375.
- Xylitol => D-Xylose. Xylitol + Oxygen <=> D-Xylose + Hydrogen peroxide (R07152, EC 1.1.3.41). Catalysed by alditol oxidase: CFK41_01560.
- Pectate => 4-(4-Deoxy-alpha-D-gluc-4-enuronosyl)-D-galacturonate. Pectate <=> 4-(4-Deoxy-alpha-D-gluc-4-enuronosyl)-D-galacturonate + Pectate (R02361, EC 4.2.2.2). Catalysed by pectate lyase: CFK41_01765.
- D-Tagaturonate <=> D-Fructuronate (R11624, EC 5.1.2.7). Catalysed by tagaturonate epimerase: CFK41_13355.
- D-Ribulose 5-phosphate <=> D-Xylulose 5-phosphate (R01529, EC 5.1.3.1). Catalysed by ribulose-phosphate 3-epimerase: rpe (CFK41_08695).
- L-Arabinose <=> L-Ribulose (R01761, EC 5.3.1.4). Catalysed by L-arabinose isomerase: CFK41_01565.
- L-Ribulose 5-phosphate <=> D-Xylulose 5-phosphate (R05850, EC 5.1.3.4). Catalysed by L-ribulose-5-phosphate 4-epimerase: CFK41_01570.

Modules complete in this genome
- Glucuronate degradation, glucuronate => pyruvate + glyceraldehyde-3P (M00061)
